One subsystem of AGORA2 Weissella confusa LBAE C39 2, a genome-scale metabolic model of Weissella confusa LBAE C39 2, version 2.01: 58 reactions and 38 genes.

- 2,3-cyclic UMP(1-) + Water => 3-UMP(2-) + proton in the cytosol. 2,3-Cyclic UMP 3-nucleotidohydrolase (EC 3.1.4.16), encoded by g.24438.CDS.1171 or g.24438.CDS.1441.
- 2,3-Cyclic CMP + Water => 3-cmp + proton in the cytosol. 2,3-Cyclic CMP 3-nucleotidohydrolase (EC 3.1.4.16), encoded by g.24438.CDS.1171 or g.24438.CDS.1441.
- 2,3-Cyclic AMP + Water => 3-AMP(2-) + proton in the cytosol. 2,3-Cyclic AMP 3-nucleotidohydrolase (EC 3.1.4.16), encoded by g.24438.CDS.1171 or g.24438.CDS.1441.
- 2,3-Cyclic GMP + Water => 3-GMP + proton in the cytosol. 2,3-Cyclic GMP 3-nucleotidohydrolase (EC 3.1.4.16), encoded by g.24438.CDS.1171 or g.24438.CDS.1441.
- Adenine + Water + proton => Hypoxanthine + Ammonium in the cytosol. adenine deaminase (EC 3.5.4.2), encoded by g.24438.CDS.2052.
- AMP + ATP <=> 2 ADP in the cytosol. Adenylate Kinase (EC 2.7.4.3), encoded by 1127131.3.314_17.peg.
- AMP + GTP <=> ADP + GDP in the cytosol. Adentylate Kinase (GTP) (EC 2.7.4.10, 2.7.4.4), encoded by 1127131.3.314_17.peg.
- Adenosine + ATP => ADP + AMP + proton in the cytosol. Adenosine Kinase (EC 2.7.1.20, 2.7.1.74), encoded by g.24438.CDS.1481.
- ADPribose + Water => AMP + 2 proton + alpha-D-Ribose 5-phosphate in the cytosol. ADPribose Diphosphatase (EC 3.6.1.13), encoded by g.24438.CDS.1037 or g.24438.CDS.245.
- Water + adenosine 3,5-bismonophosphate(4-) => AMP + hydrogenphosphate in the cytosol. 3, 5-Bisphosphate Nucleotidase (EC 3.1.3.7, 3.1.3.97), no gene assigned.
- ATP + Cytidine => ADP + CMP + proton in the cytosol. ATPcytidine 5-Phosphotransferase (EC 2.7.1.213, 2.7.1.48), encoded by g.24438.CDS.1638.
- Cytidine + GTP => CMP + GDP + proton in the cytosol. cytidine kinase (GTP) (EC 2.7.1.213, 2.7.1.48), encoded by g.24438.CDS.1638.
- ATP + CMP <=> ADP + CDP in the cytosol. Cytidylate Kinase (CMP) (EC 2.7.4.14, 2.7.4.25), encoded by g.24438.CDS.146.
- AMP + CTP <=> ADP + CDP in the cytosol. adenylate kinase (CTP), encoded by 1127131.3.314_17.peg.
- ATP + CDP <=> ADP + CTP in the cytosol. Nucleoside-Diphosphate Kinase (ATP:CDP) (EC 2.7.4.6), encoded by g.24438.CDS.1801.
- CDP + Reduced thioredoxin => dCDP + Water + Oxidized thioredoxin in the cytosol. Ribonucleoside-Diphosphate Reductase (CDP) (EC 1.17.4.1), encoded by g.24438.CDS.984 and g.24438.CDS.265 and g.24438.CDS.303.
- AMP + dCTP <=> ADP + dCDP in the cytosol. adenylate kinase (dCTP), encoded by 1127131.3.314_17.peg.
- ATP + dCMP <=> ADP + dCDP in the cytosol. Cytidylate Kinase (dCMP) (EC 2.7.4.13, 2.7.4.14, 2.7.4.25), encoded by g.24438.CDS.146.
- ATP + dCDP <=> ADP + dCTP in the cytosol. Nucleoside-Diphosphate Kinase (ATP:dCDP) (EC 2.7.4.6), encoded by g.24438.CDS.1801.
- ATP + 2-deoxyadenosine => ADP + dAMP(2-) + proton in the cytosol. Deoxyadenosine Kinase (EC 2.7.1.145, 2.7.1.74, 2.7.1.76), encoded by (g.24438.CDS.989 or g.24438.CDS.1495) and (g.24438.CDS.989 or g.24438.CDS.1495).
- ATP + dAMP(2-) <=> ADP + dADP in the cytosol. ATP:AMP Phosphotransferase Ec:2.7.4.11, encoded by g.24438.CDS.142.
- AMP + dATP <=> ADP + dADP in the cytosol. adenylate kinase (dATP), encoded by 1127131.3.314_17.peg.
- dATP + GMP <=> dADP + GDP in the cytosol. guanylate kinase (GMPdATP) (EC 2.7.4.8), encoded by g.24438.CDS.974 or g.24438.CDS.1650.
- ATP + dADP <=> ADP + dATP in the cytosol. Nucleoside-Diphosphate Kinase (ATP:dADP) (EC 2.7.4.6), encoded by g.24438.CDS.1801.
- ATP + Deoxyuridine => ADP + dUMP + proton in the cytosol. Deoxyuridine Kinase (ATP:Deoxyuridine) (EC 2.7.1.145, 2.7.1.21), encoded by g.24438.CDS.791 or g.24438.CDS.469 or g.24438.CDS.1511.
- dUMP + 5,10-Methylenetetrahydrofolate => 7,8-Dihydrofolate + dTMP in the cytosol. Thymidylate Synthase (EC 2.1.1.45), encoded by 1127131.3.1713_20.peg.
- ATP + dTMP => ADP + dTDP in the cytosol. DTMP Kinase (EC 2.7.4.12, 2.7.4.13, 2.7.4.9), encoded by g.24438.CDS.769.
- AMP + dTTP <=> ADP + dTDP in the cytosol. adenylate kinase (dTTP), encoded by 1127131.3.314_17.peg.
- ATP + dTDP <=> ADP + dTTP in the cytosol. Nucleoside-Diphosphate Kinase (ATP:dTDP) (EC 2.7.4.6), encoded by g.24438.CDS.1801.
- ATP + dUMP <=> ADP + dUDP in the cytosol. ATP:dUMP Phosphotransferase (EC 3.2.1.18), encoded by g.24438.CDS.309 or (g.24438.CDS.974 or g.24438.CDS.1650).
- AMP + dUTP <=> ADP + dUDP in the cytosol. adenylate kinase (dUTP), encoded by 1127131.3.314_17.peg.
- ATP + dUDP <=> ADP + dUTP in the cytosol. Nucleoside-Diphosphate Kinase (ATP:dUDP) (EC 2.7.4.6), encoded by g.24438.CDS.1801.
- Guanosine + Water => Guanine + D-ribose in the cytosol. Guanosine ribohydrolase (EC 3.2.2.1), encoded by g.24438.CDS.420 or g.24438.CDS.1208 or g.24438.CDS.1455 or g.24438.CDS.77 or g.24438.CDS.236.
- Water + Inosine => Hypoxanthine + D-ribose in the cytosol. Inosine hydrolase (EC 3.2.2.8), encoded by g.24438.CDS.236 or g.24438.CDS.77 or g.24438.CDS.1455 or g.24438.CDS.1208 or g.24438.CDS.420.
- ATP + GDP <=> ADP + GTP in the cytosol. Nucleoside-Diphosphate Kinase (ATP:GDP) (EC 2.7.4.6), encoded by g.24438.CDS.1801.
- ATP + UDP <=> ADP + UTP in the cytosol. Nucleoside-Diphosphate Kinase (ATP:UDP) (EC 2.7.4.6), encoded by 1127131.3.1367_16.peg.
- ATP + Ammonium + UTP => ADP + CTP + 2 proton + hydrogenphosphate in the cytosol. CTP Synthase (NH3) (EC 6.3.4.2), encoded by g.24438.CDS.403.
- Cytidine + UTP => CMP + proton + UDP in the cytosol. UTPcytidine 5-phosphotransferase (EC 2.7.1.48), encoded by g.24438.CDS.1638.
- AMP + UTP <=> ADP + UDP in the cytosol. Uridine triphosphate:AMP phosphotransferase (EC 2.7.4.10), encoded by 1127131.3.314_17.peg.
- ADP + Reduced thioredoxin => dADP + Water + Oxidized thioredoxin in the cytosol. Ribonucleoside-Diphosphate Reductase (ADP) (EC 1.17.4.1), encoded by g.24438.CDS.303 and g.24438.CDS.265 and g.24438.CDS.984.
- GDP + Reduced thioredoxin => dGDP + Water + Oxidized thioredoxin in the cytosol. Ribonucleoside-Diphosphate Reductase (GDP) (EC 1.17.4.1), encoded by g.24438.CDS.984 and g.24438.CDS.303 and g.24438.CDS.265.
- AMP + dGTP <=> ADP + dGDP in the cytosol. adenylate kinase (dGTP), encoded by 1127131.3.314_17.peg.
- ATP + dGMP <=> ADP + dGDP in the cytosol. Deoxyguanylate Kinase (dGMP:ATP) (EC 2.7.4.12, 2.7.4.13, 2.7.4.8), encoded by (g.24438.CDS.1650 or g.24438.CDS.974) or (g.24438.CDS.974 or g.24438.CDS.1650).
- ATP + dGDP <=> ADP + dGTP in the cytosol. Nucleoside-Diphosphate Kinase (ATP:dGDP) (EC 2.7.4.6), encoded by g.24438.CDS.1801.
- dGTP + Water => Deoxyguanosine + triphosphate(5-) in the cytosol. Nucleoside triphosphate tripolyhydrolase (EC 3.1.5.1), encoded by g.24438.CDS.371.
- ATP + Deoxyguanosine => ADP + dGMP + proton in the cytosol. ATP:Deoxyguanosine 5-Phosphotransferase (EC 2.7.1.113), encoded by ((g.24438.CDS.1495 or g.24438.CDS.989) and (g.24438.CDS.1495 or g.24438.CDS.989)) or (g.24438.CDS.989 or g.24438.CDS.1495).
- AMP + triphosphate(5-) <=> ADP + Diphosphate in the cytosol. adenylate kinase (Inorganic triphosphate) (EC 2.7.4.3), encoded by g.24438.CDS.142.
- Reduced thioredoxin + UDP => dUDP + Water + Oxidized thioredoxin in the cytosol. Ribonucleoside-Diphosphate Reductase (UDP) (EC 1.17.4.1), encoded by g.24438.CDS.984 and g.24438.CDS.303 and g.24438.CDS.265.
- ATP + Thymidine => ADP + dTMP + proton in the cytosol. Thymidine Kinase (ATP:Thymidine) (EC 2.7.1.145, 2.7.1.21), encoded by g.24438.CDS.1511 or g.24438.CDS.791 or g.24438.CDS.469.
- ATP + UMP <=> ADP + UDP in the cytosol. UMP Kinase (EC 2.7.4.14, 2.7.4.22, 2.7.4.4), encoded by 1127131.3.peg.232.
- Water + xanthosine => D-ribose + Xanthine in the cytosol. Xanthosine hydrolase (EC 3.2.2.8), encoded by g.24438.CDS.1455 or g.24438.CDS.1208 or g.24438.CDS.420 or g.24438.CDS.236 or g.24438.CDS.77.
- L-aspartate + GTP + IMP => N6-(1,2-Dicarboxyethyl)-AMP + GDP + 2 proton + hydrogenphosphate in the cytosol. Adenylosuccinate Synthase (EC 6.3.4.4), encoded by 1127131.3.1528.peg.
- Cytidine + ITP(3-) => CMP + proton + IDP(3-) in the cytosol. ITPcytidine 5-phosphotransferase (EC 2.7.4.14), encoded by g.24438.CDS.146.
- ATP + IDP(3-) <=> ADP + ITP(3-) in the cytosol. Nucleoside-Diphosphate Kinase (ATP:IDP) (EC 2.7.4.6), encoded by g.24438.CDS.1801.
- ATP + GMP <=> ADP + GDP in the cytosol. Guanylate Kinase (GMP:ATP) (EC 2.7.4.8), encoded by (g.24438.CDS.974 or g.24438.CDS.1650) or (g.24438.CDS.1650 or g.24438.CDS.974).
- GMP + 2 proton + Nicotinamide adenine dinucleotide phosphate - reduced => IMP + Nicotinamide adenine dinucleotide phosphate + Ammonium in the cytosol. GMP Reductase (EC 1.7.1.7), encoded by 1127131.3.706.peg.
- Water + IMP + Nicotinamide adenine dinucleotide => proton + Nicotinamide adenine dinucleotide - reduced + Xanthosine 5-phosphate in the cytosol. IMP Dehydrogenase (EC 1.1.1.205), encoded by 1127131.3.986_19.peg.
- ATP + L-glutamine + Water + Xanthosine 5-phosphate => AMP + L-glutamate + GMP + 2 proton + Diphosphate in the cytosol. GMP Synthase (EC 6.3.5.2), encoded by 1127131.3.2018_17.peg or 1127131.3.2019_17.peg.

Genes: g.24438.CDS.1171, g.24438.CDS.1441, g.24438.CDS.2052, 1127131.3.314_17.peg, g.24438.CDS.142, g.24438.CDS.1481, g.24438.CDS.1037, g.24438.CDS.245, 1127131.3.1528.peg, g.24438.CDS.403, g.24438.CDS.1638, g.24438.CDS.146, g.24438.CDS.989, g.24438.CDS.1495, g.24438.CDS.1650, g.24438.CDS.974, g.24438.CDS.769, g.24438.CDS.791, g.24438.CDS.469, g.24438.CDS.1511, 1127131.3.706.peg, 1127131.3.2018_17.peg, 1127131.3.2019_17.peg, g.24438.CDS.420, g.24438.CDS.1208, g.24438.CDS.1455, g.24438.CDS.77, g.24438.CDS.236, 1127131.3.986_19.peg, g.24438.CDS.1801, 1127131.3.1367_16.peg, g.24438.CDS.371, g.24438.CDS.303, g.24438.CDS.265, g.24438.CDS.984, 1127131.3.1713_20.peg, 1127131.3.peg.232, g.24438.CDS.309

Subsystem: Nucleotide interconversion